Organism: Rhodopseudomonas pseudopalustris. Proteins placed by automatic annotation (unreviewed entries).

Sub-pathway: S-methyl-5-thio-alpha-D-ribose 1-phosphate from S-methyl-5'-thioadenosine (phosphorylase route)
Step 1 of 1: S-methyl-5'-thioadenosine phosphorylase (EC 2.4.2.28). Genes: mtnP (SAMN05444123_101374, A0A1H8M631)
  S-methyl-5'-thioadenosine + phosphate = 5-(methylsulfanyl)-alpha-D-ribose 1-phosphate + adenine [RHEA:11852]

Sub-pathway: L-methionine from S-methyl-5-thio-alpha-D-ribose 1-phosphate
Step 1 of 6: S-methyl-5-thioribose-1-phosphate isomerase (EC 5.3.1.23). Genes: mtnA (SAMN05444123_101373, A0A1H8M5G1)
  5-(methylsulfanyl)-alpha-D-ribose 1-phosphate = 5-(methylsulfanyl)-D-ribulose 1-phosphate [RHEA:19989]

Pathway: L-methionine biosynthesis via salvage pathway (amino-acid biosynthesis) in Rhodopseudomonas pseudopalustris.
